L-leucine biosynthesis in Fibroporia radiculosa

Class: Amino-acid biosynthesis. Proteins placed by automatic annotation (unreviewed entries).

Sub-pathway: L-leucine from 3-methyl-2-oxobutanoate
Step 2 of 4: 3-isopropylmalate dehydratase (EC 4.2.1.33). Genes: FIBRA_01187 (J4HSW8)
  (2R,3S)-3-isopropylmalate = (2S)-2-isopropylmalate [RHEA:32287]
Step 3 of 4: 3-isopropylmalate dehydrogenase (EC 1.1.1.85). Genes: FIBRA_02706 (J4HVC8)
  (2R,3S)-3-isopropylmalate + NAD(+) = 4-methyl-2-oxopentanoate + CO2 + NADH [RHEA:32271]
